Pathway: Pyruvate metabolism - Brevundimonas naejangsanensis
KEGG pathway bne00620
Organism: Brevundimonas naejangsanensis (Prokaryotes > Bacteria > Alphaproteobacteria > Brevundimonas)
Genes are placed on KEGG's reference pathway by orthology. The organism may not use every step.
Class: Metabolism > Carbohydrate metabolism

[Pyruvate oxidation, pyruvate => acetyl-CoA (module M00307, complete in this genome)]
1. Pyruvate + Thiamin diphosphate => 2-(alpha-Hydroxyethyl)thiamine diphosphate. Pyruvate + Thiamin diphosphate <=> 2-(alpha-Hydroxyethyl)thiamine diphosphate + CO2 (R00014, EC 1.2.4.1). Catalysed by pyruvate dehydrogenase E1 component subunit alpha: DA69_05800; pyruvate dehydrogenase E1 component subunit beta: DA69_05795.
2. 2-(alpha-Hydroxyethyl)thiamine diphosphate + Enzyme N6-(lipoyl)lysine <=> [Dihydrolipoyllysine-residue acetyltransferase] S-acetyldihydrolipoyllysine + Thiamin diphosphate (R03270, EC 1.2.4.1). Catalysed by pyruvate dehydrogenase E1 component subunit alpha: DA69_05800; pyruvate dehydrogenase E1 component subunit beta: DA69_05795.
3. [Dihydrolipoyllysine-residue acetyltransferase] S-acetyldihydrolipoyllysine <=> Acetyl-CoA + Enzyme N6-(dihydrolipoyl)lysine. Acetyl-CoA + Enzyme N6-(dihydrolipoyl)lysine <=> CoA + [Dihydrolipoyllysine-residue acetyltransferase] S-acetyldihydrolipoyllysine (R02569, EC 2.3.1.12). Catalysed by pyruvate dehydrogenase E2 component (dihydrolipoyllysine-residue acetyltransferase): DA69_05785.
- Alternative to steps 1-3: Pyruvate => Acetyl-CoA. Pyruvate + CoA + NAD+ <=> Acetyl-CoA + CO2 + NADH + H+ (R00209, EC 1.2.1.104). Catalysed by pyruvate dehydrogenase E1 component subunit alpha: DA69_05800; pyruvate dehydrogenase E1 component subunit beta: DA69_05795; dihydrolipoyl dehydrogenase: DA69_11100, DA69_13680, DA69_05775; pyruvate dehydrogenase E2 component (dihydrolipoyllysine-residue acetyltransferase): DA69_05785.
4. Enzyme N6-(dihydrolipoyl)lysine <=> Enzyme N6-(lipoyl)lysine. Enzyme N6-(dihydrolipoyl)lysine + NAD+ <=> Enzyme N6-(lipoyl)lysine + NADH + H+ (R07618, EC 1.8.1.4). Catalysed by dihydrolipoyl dehydrogenase: DA69_11100, DA69_13680, DA69_05775.

[CAM (Crassulacean acid metabolism), dark (module M00168, complete in this genome)]
1. Phosphoenolpyruvate + CO2 => Oxaloacetate. Orthophosphate + Oxaloacetate <=> H2O + Phosphoenolpyruvate + CO2 (R00345, EC 4.1.1.31). Catalysed by phosphoenolpyruvate carboxylase: DA69_12760.
2. Oxaloacetate <=> (S)-Malate. (S)-Malate + NAD+ <=> Oxaloacetate + NADH + H+ (R00342, EC 1.1.1.37). Catalysed by malate dehydrogenase: DA69_11885.

[CAM (Crassulacean acid metabolism), light (module M00169, complete in this genome)]
1. (S)-Malate <=> Pyruvate + CO2. (S)-Malate + NADP+ <=> Pyruvate + CO2 + NADPH + H+ (R00216, EC 1.1.1.40). Catalysed by malate dehydrogenase (oxaloacetate-decarboxylating)(NADP+): DA69_11980.
2. Pyruvate <=> Phosphoenolpyruvate. ATP + Pyruvate + Orthophosphate <=> AMP + Phosphoenolpyruvate + Diphosphate (R00206, EC 2.7.9.1). Catalysed by pyruvate, orthophosphate dikinase: DA69_02300.

[Further reactions]
- Phosphoenolpyruvate => Pyruvate. ATP + Pyruvate <=> ADP + Phosphoenolpyruvate (R00200, EC 2.7.1.40). Catalysed by pyruvate kinase: DA69_01535.
- Acetate <=> Acetyl adenylate. ATP + Acetate <=> Diphosphate + Acetyl adenylate (R00316, EC 6.2.1.1). Catalysed by acetyl-CoA synthetase: DA69_00585.
- Acetyl adenylate <=> Acetyl-CoA. Acetyl adenylate + CoA <=> AMP + Acetyl-CoA (R00236, EC 6.2.1.1). Catalysed by acetyl-CoA synthetase: DA69_00585.
- Acetyl-CoA => Acetoacetyl-CoA. 2 Acetyl-CoA <=> CoA + Acetoacetyl-CoA (R00238, EC 2.3.1.9). Catalysed by acetyl-CoA C-acetyltransferase: DA69_13965, DA69_08300, DA69_13500, DA69_05990.
- Acetyl-CoA => (S)-Malate. (S)-Malate + CoA <=> Acetyl-CoA + H2O + Glyoxylate (R00472, EC 2.3.3.9). Catalysed by malate synthase: DA69_08210.
- Acetate <=> Acetyl-CoA. Succinyl-CoA + Acetate <=> Acetyl-CoA + Succinate (R10343, EC 2.8.3.18). Catalysed by succinyl-CoA:acetate CoA-transferase: DA69_06495.
- Acetyl-CoA => Malonyl-CoA. ATP + Acetyl-CoA + HCO3- <=> ADP + Orthophosphate + Malonyl-CoA (R00742, EC 6.4.1.2). Catalysed by acetyl-CoA carboxylase, biotin carboxylase subunit: DA69_06605; acetyl-CoA carboxylase carboxyl transferase subunit alpha: DA69_04760; acetyl-CoA carboxylase carboxyl transferase subunit beta: DA69_13265; acetyl-CoA carboxylase biotin carboxyl carrier protein: DA69_06600.
- Acetyl-CoA => alpha-Isopropylmalate. alpha-Isopropylmalate + CoA <=> Acetyl-CoA + 3-Methyl-2-oxobutanoic acid + H2O (R01213, EC 2.3.3.13). Catalysed by 2-isopropylmalate synthase: DA69_11530.
- Phosphoenolpyruvate => Pyruvate. Nucleoside triphosphate + Pyruvate <=> NDP + Phosphoenolpyruvate (R02320, EC 2.7.1.40). Catalysed by pyruvate kinase: DA69_01535.
- Oxaloacetate <=> Phosphoenolpyruvate. GTP + Oxaloacetate <=> GDP + Phosphoenolpyruvate + CO2 (R00431, EC 4.1.1.32). Catalysed by phosphoenolpyruvate carboxykinase (GTP): DA69_02550.
- Oxaloacetate <=> Phosphoenolpyruvate. ITP + Oxaloacetate <=> IDP + Phosphoenolpyruvate + CO2 (R00726, EC 4.1.1.32). Catalysed by phosphoenolpyruvate carboxykinase (GTP): DA69_02550.
- (S)-Malate <=> Fumarate. (S)-Malate <=> Fumarate + H2O (R01082, EC 4.2.1.2). Catalysed by fumarate hydratase, class II: DA69_03255.
- Ethanol <=> Acetaldehyde. Ethanol + NADP+ <=> Acetaldehyde + NADPH + H+ (R00746, EC 1.1.1.2). Catalysed by alcohol dehydrogenase (NADP+): DA69_00295.
- Acetaldehyde <=> Acetate. Acetaldehyde + NAD+ + H2O <=> Acetate + NADH + H+ (R00710, EC 1.2.1.3). Catalysed by aldehyde dehydrogenase (NAD+): DA69_03120, DA69_08015.
- Ethanol <=> Acetaldehyde. Ethanol + NAD+ <=> Acetaldehyde + NADH + H+ (R00754, EC 1.1.1.1). Catalysed by S-(hydroxymethyl)glutathione dehydrogenase / alcohol dehydrogenase: DA69_00505; alcohol dehydrogenase, propanol-preferring: DA69_05635.
- (R)-S-Lactoylglutathione => (R)-Lactate. (R)-S-Lactoylglutathione + H2O <=> Glutathione + (R)-Lactate (R01736, EC 3.1.2.6). Catalysed by hydroxyacylglutathione hydrolase: DA69_00890, DA69_03660.
- (R)-S-Lactoylglutathione <=> Methylglyoxal. (R)-S-Lactoylglutathione <=> Glutathione + Methylglyoxal (R02530, EC 4.4.1.5). Catalysed by lactoylglutathione lyase: DA69_11010.

[Modules complete in this genome]
- CAM (Crassulacean acid metabolism), dark (M00168)
- Pyruvate oxidation, pyruvate => acetyl-CoA (M00307)
- CAM (Crassulacean acid metabolism), light (M00169)
